A KEGG organism pathway
Organism: Rhopilema esculentum (Eukaryotes > Animals > other Eumetazoa > Cnidarians)
The steps and any description are KEGG's general ones. This genome's genes are matched to them by orthology.
Only part of this genome's gene assignments is listed here.

## Reactions
- N6-(L-1,3-Dicarboxypropyl)-L-lysine <=> L-Lysine. N6-(L-1,3-Dicarboxypropyl)-L-lysine + NAD+ + H2O <=> L-Lysine + 2-Oxoglutarate + NADH + H+ (R00715, EC 1.5.1.7). Catalysed by saccharopine dehydrogenase (NAD+, L-lysine forming): 135690066.

The pathway described above: Lysine biosynthesis - Rhopilema esculentum
KEGG pathway res00300
Class: Metabolism > Amino acid metabolism
